PRPP biosynthesis

Organism: Chlamydomonas reinhardtii
Source: ChlamyCyc 9.0 (computationally predicted pathway/genome database)

Reactions in order:
1. D-ribose 5-phosphate + ATP <=> H+ + 5-phospho-α-D-ribose 1-diphosphate + AMP (EC 2.7.6.1; PRPPSYN-RXN)
   enzyme: ribose-phosphate diphosphokinase, encoded by Cre09.g394550, Cre08.g378850; evidence: computational

Genes (2): Cre09.g394550, Cre08.g378850

Identifier: PWY0-662
Synonyms: 5-phosphoribosyl 1-pyrophosphate biosynthesis
Pathway class: Sugar Phosphate Biosynthesis
Evidence: computational

Summary:
Supporting evidence for this pathway in Chlamydomonas reinhardtii: This pathway is on the list of Common Viridiplantae Pathways (CVP) generated for the COMET project, which includes pathways that are thought to be present in all or most Viridiplantae species including algae. All UPP pathways are automatically imported into databases regardless of Pathologic predictions.

Summary from MetaCyc:

5-Phospho-α-D-ribose 1-diphosphate (PRPP) is an important metabolite required in the biosynthesis of purine and pyrimidine nucleotides, the amino acids L-histidine and L-tryptophan, and the cofactors NAD and NADP. It is utilized in the biosynthesis of tetrahydromethanopterin in certain archaeal species and in the biosynthesis of mycolyl-arabinogalactan-peptidoglycan complex in Mycobacterium tuberculosis.

PRPP was discovered in the mid-1950s while searching for an enzyme that converted orotate to UMP [PMID 14392173, 13525411].

The enzyme catalyzing the synthesis of PRPP, EC 2.7.6.1, is ubiquitous among free-living organisms. So far, only certain obligate intracellular parasites such as some Chlamydia and Rickettsia species are known to lack the gene encoding it. Mammals contain three PRPP synthase-encoding genes, the yeast Saccharomyces cerevisiae contains five, and the plant Arabidopsis thaliana contains five genes as well [PMID 28031352].
